L-histidine biosynthesis in Thermomonas haemolytica

Class: Amino-acid biosynthesis. Proteins placed by automatic annotation (unreviewed entries).

Sub-pathway: L-histidine from 5-phospho-alpha-D-ribose 1-diphosphate
Step 1 of 9: ATP phosphoribosyltransferase (EC 2.4.2.17). Genes: hisG (EDC34_101283, A0A4R3NB91)
  1-(5-phospho-beta-D-ribosyl)-ATP + diphosphate = 5-phospho-alpha-D-ribose 1-diphosphate + ATP [RHEA:18473]
Step 3 of 9: phosphoribosyl-AMP cyclohydrolase (EC 3.5.4.19); phosphoribosyl-ATP diphosphatase (EC 3.6.1.31). Genes: hisI (EDC34_101276, A0A4R3N945)
  1-(5-phospho-beta-D-ribosyl)-5'-AMP + H2O = 1-(5-phospho-beta-D-ribosyl)-5-[(5-phospho-beta-D-ribosylamino)methylideneamino]imidazole-4-carboxamide [RHEA:20049]
  1-(5-phospho-beta-D-ribosyl)-ATP + H2O = 1-(5-phospho-beta-D-ribosyl)-5'-AMP + diphosphate + H(+) [RHEA:22828]
Step 4 of 9: 1-(5-phosphoribosyl)-5-[(5-phosphoribosylamino)methylideneamino]imidazole-4-carboxamide isomerase (EC 5.3.1.16). Genes: hisA (EDC34_101278, A0A4V2V2Q0)
  1-(5-phospho-beta-D-ribosyl)-5-[(5-phospho-beta-D-ribosylamino)methylideneamino]imidazole-4-carboxamide = 5-[(5-phospho-1-deoxy-D-ribulos-1-ylimino)methylamino]-1-(5-phospho-beta-D-ribosyl)imidazole-4-carboxamide [RHEA:15469]
Step 5 of 9: imidazole glycerol-phosphate synthase (EC 4.3.2.10). Genes: hisF (EDC34_101277, A0A4R3NB86)
  5-[(5-phospho-1-deoxy-D-ribulos-1-ylimino)methylamino]-1-(5-phospho-beta-D-ribosyl)imidazole-4-carboxamide + L-glutamine = D-erythro-1-(imidazol-4-yl)glycerol 3-phosphate + 5-amino-1-(5-phospho-beta-D-ribosyl)imidazole-4-carboxamide + L-glutamate + H(+) [RHEA:24793]
Step 5 of 9: imidazole glycerol-phosphate synthase (EC 4.3.2.10); glutaminase (EC 3.5.1.2). Genes: hisH (EDC34_101279, A0A4R3NFB7)
  5-[(5-phospho-1-deoxy-D-ribulos-1-ylimino)methylamino]-1-(5-phospho-beta-D-ribosyl)imidazole-4-carboxamide + L-glutamine = D-erythro-1-(imidazol-4-yl)glycerol 3-phosphate + 5-amino-1-(5-phospho-beta-D-ribosyl)imidazole-4-carboxamide + L-glutamate + H(+) [RHEA:24793]
  L-glutamine + H2O = L-glutamate + NH4(+) [RHEA:15889]
Step 6 of 9: imidazoleglycerol-phosphate dehydratase (EC 4.2.1.19); histidinol-phosphatase (EC 3.1.3.15). Genes: hisB (EDC34_101280, A0A4R3NAX7)
  D-erythro-1-(imidazol-4-yl)glycerol 3-phosphate = 3-(imidazol-4-yl)-2-oxopropyl phosphate + H2O [RHEA:11040]
  L-histidinol phosphate + H2O = L-histidinol + phosphate [RHEA:14465]
Step 7 of 9: histidinol-phosphate transaminase (EC 2.6.1.9). Genes: hisC (EDC34_10614, A0A4R3N380), hisC (EDC34_101281, A0A4R3N9Q7)
  L-histidinol phosphate + 2-oxoglutarate = 3-(imidazol-4-yl)-2-oxopropyl phosphate + L-glutamate [RHEA:23744]
Step 9 of 9: histidinol dehydrogenase (EC 1.1.1.23). Genes: hisD (EDC34_101282, A0A4R3NC11)
  L-histidinol + 2 NAD(+) + H2O = L-histidine + 2 NADH + 3 H(+) [RHEA:20641]
